Organism: Brassica rapa FPsc
Source: Brapa_fpscCyc enzyme list, placed on PMN pathways by enzyme name (computationally predicted pathway/genome database)

Reactions in order:
1. phytate + H2O => D-myo-inositol (1,2,3,5,6) pentakisphosphate + phosphate (EC 3.1.3.26)
   no enzyme is linked to this step in the database
2. D-myo-inositol (1,2,3,5,6) pentakisphosphate + H2O => D-myo-inositol (1,2,3,6) tetrakisphosphate + phosphate
   no enzyme is linked to this step in the database
3. D-myo-inositol (1,2,3,6) tetrakisphosphate + H2O => D-myo-inositol (1,2,3) trisphosphate + phosphate
   no enzyme is linked to this step in the database
4. D-myo-inositol (1,2,3) trisphosphate + H2O => D-myo-inositol (1,2) bisphosphate + phosphate (EC 3.1.3.62)
   no enzyme is linked to this step in the database
5. D-myo-inositol (1,2,3,6) tetrakisphosphate + H2O => D-myo-inositol (1,2,6) trisphosphate + phosphate
   no enzyme is linked to this step in the database
   follows step 2
6. phytate + H2O => D-myo-inositol (1,2,4,5,6)-pentakisphosphate + phosphate (EC 3.1.3.8)
   enzyme: 3-phytase, encoded by Brara.I05251, Brara.F00646
7. D-myo-inositol (1,2,4,5,6)-pentakisphosphate + H2O => D-myo-inositol (1,2,5,6) tetrakisphosphate + phosphate
   no enzyme is linked to this step in the database
8. D-myo-inositol (1,2,3,5,6) pentakisphosphate + H2O => D-myo-inositol (1,2,5,6) tetrakisphosphate + phosphate
   no enzyme is linked to this step in the database
   follows step 1
9. D-myo-inositol (1,2,5,6) tetrakisphosphate + H2O => D-myo-inositol (1,2,6) trisphosphate + phosphate
   no enzyme is linked to this step in the database
   follows step 7
10. D-myo-inositol (1,2,6) trisphosphate + H2O => D-myo-inositol (1,2) bisphosphate + phosphate
   no enzyme is linked to this step in the database
   follows step 5
11. D-myo-inositol (1,2) bisphosphate + H2O => 1D-myo-inositol 1-monophosphate + phosphate (EC 3.1.3)
   no enzyme is linked to this step in the database
   follows step 4
12. H2O + 1D-myo-inositol 1-monophosphate => myo-inositol + phosphate (EC 3.1.3.25)
   no enzyme is linked to this step in the database
13. D-myo-inositol (1,2) bisphosphate + H2O => 1D-myo-inositol 2-monophosphate + phosphate (EC 3.1.3.62)
   no enzyme is linked to this step in the database
   follows step 4, 10
14. 1D-myo-inositol 2-monophosphate + H2O => myo-inositol + phosphate (EC 3.1.3.25)
   no enzyme is linked to this step in the database

Genes (2): Brara.I05251, Brara.F00646

Pathway name: phytate degradation I

Identifier: PWY-4702
Pathway class: Phytate Degradation
Evidence in the reference record: experimental
References: PMID 10879469, 12405789

Summary (from the reference record of this pathway):
General Information: Phytate (phytic acid) is the most abundant myo-inositol phosphate (hexakisphosphate) in plant cells. Phytate serves as a storage form of myo-inositol, phosphate and mineral nutrients for utilization during seed germination and seedling growth. It is deposited within single-membrane storage organelles referred to as protein bodies and is usually present as mixed complexes with minerals (K+, Mg2+, Ca2+, Fe2+, Zn2+) known as phytin [PMID 11590064, 8744268]. Up to 80% of the total seed phosphorus is stored in phytin [PMID 15700415]. Although phytate is found in large quantities in seeds, it is also present in other plant tissues and organs such as pollen, roots, tuber and turions (for review see [PMID 14568069]). The potential of phytate to form very stable complexes with mineral and proteins confers upon this molecule its notorious antinutritional properties. Humans and monogastric animals lack the hydrolytic phytases in their digestive tract. Therefore, the high concentrations of phytate in food grains and its ability to chelate mineral cations compromise mineral absorption. Undigested phytate in animal waste also contributes to eutrophication and environmental phosphorus pollution [PMID 11590064, 11906835]. The degradation of phytate is achieved by a group of enzymes called phytases which have been mostly studied in microorganisms and plants. Phytases belong to a special class of phosphomonoesterases and are capable of initiating the stepwise release of phosphate from phytate. Phytases are used to reduce the level of phosphate pollution in areas of intensive animal production. Addition of adequate amounts of microbial phytases in animal feed improves the utilization of phosphate from phytate, allowing for a reduction in inorganic phosphate supplementation in the diets for simple-stomached animals. As a result, the fecal phosphate excretion of these animals may be reduced by up to 50%. Finally, phytases can improve the nutritional value of plant-based foods (especially grains) by increasing the availability of the minerals chelated in phytin. This Pathway in Plants: The degradation of phytate into myo-inositol phosphate intermediates and, finally, myo-inositol, is performed by phytases which catalyze the removal of all the phosphate residues of the phytate molecule in a sequential order. Each myo-inositol intermediate is released from the enzyme and may become a substrate for further hydrolysis [PMID 12405789]. To date two main types of phytases have been described: 3-phytases (myo-inositol hexakisphosphate 3-phosphorylase, EC 3.1.3.8) and 4-phytases (myo-inositol hexakisphosphate 6-phosphorylase, EC 3.1.3.26), which lead to the production of Ins(1,2,4,5,6)P5 and Ins(1,2,3,5,6)P5, respectively, from phytate. The main phytate degradation route elucidated in legumes, cereals, Saccharomyces cerevisiae and Pseudomonas, then, goes from the conversion of either of these two compounds to Ins(1,2,5,6)P4, Ins(1,2,6)P3 and Ins(1,2)P2 [PMID 12405789]. A minor route proceeds through the dephosphorylation of Ins(1,2,3,5,6)P5 to Ins(1,2,3,6)P4. This minor branch results from lesser activities from the same enzymes involved in the catalysis of the reaction of the main branch, rather than that of the activity of a different set of enzymes [PMID 12405789, 10879469]. Note on Inositol Phosphates: Inositol phosphates containing the (1,2,3)-trisphosphate cluster are iron-binding antioxidants [PMID 9034232], and Ins(1,2,3,6)P4 has a structure that is moderately effective in opening calcium channels [PMID 9160166, 8141257]. In addition, Ins(1,2,6)P3 has anti-inflammatory and antisecretory properties.
